Menaquinone biosynthesis in Allomuricauda ruestringensis DSM 13258

Class: Quinol/quinone metabolism. Proteins placed by automatic annotation (unreviewed entries).

Sub-pathway: menaquinol from 1,4-dihydroxy-2-naphthoate
Step 1 of 2: 1,4-dihydroxy-2-naphthoate polyprenyltransferase (EC 2.5.1.74). Genes: menA (Murru_2975, G2PK12)
  an all-trans-polyprenyl diphosphate + 1,4-dihydroxy-2-naphthoate + H(+) = a 2-demethylmenaquinol + CO2 + diphosphate [RHEA:26478]
Step 2 of 2: demethylmenaquinone methyltransferase (EC 2.1.1.163). Genes: menG (Murru_2044, G2PL54)
  a 2-demethylmenaquinol + S-adenosyl-L-methionine = a menaquinol + S-adenosyl-L-homocysteine + H(+) [RHEA:42640]

Not placed at a step:
Member: 2-succinyl-5-enolpyruvyl-6-hydroxy-3-cyclohexene-1-carboxylic-acid synthase (EC 2.2.1.9). Genes: menD (Murru_2971, G2PK08)
  isochorismate + 2-oxoglutarate + H(+) = 5-enolpyruvoyl-6-hydroxy-2-succinyl-cyclohex-3-ene-1-carboxylate + CO2 [RHEA:25593]
Member: 1,4-dihydroxy-2-naphthoyl-CoA synthase (EC 4.1.3.36). Genes: menB (Murru_0055, G2PQZ9)
  2-succinylbenzoyl-CoA + H(+) = 1,4-dihydroxy-2-naphthoyl-CoA + H2O [RHEA:26562]
